# Ribosome biogenesis in eukaryotes - Saccharothrix sp. 6-C
KEGG pathway sacx03008
Organism: Saccharothrix sp. 6-C (Prokaryotes > Bacteria > Actinomycetota > Saccharothrix)
The steps and any description are KEGG's general ones. This genome's genes are matched to them by orthology.
Only part of this genome's gene assignments is listed here.
Class: Genetic Information Processing > Translation

Genes:
- orn (IOD16_03245): oligoribonuclease [K13288; EC 3.1.-.-]
